Nitrate reduction (assimilation) in Mesorhizobium alhagi CCNWXJ12-2

Class: Nitrogen metabolism. Proteins placed by automatic annotation (unreviewed entries).

Other members. Genes: MAXJ12_28303 (H0HZM4)
